One subsystem of phaeogem Pleurocladia lacustris, a genome-scale metabolic model of Pleurocladia lacustris: 4 reactions and 11 genes.

reaction | equation | compartment | EC | gene rule | PMID
phosphopantothenate--cysteine ligase | (R)-4'-phosphopantothenate + L-cysteine + CTP → (R)-4'-phosphopantothenoyl-L-cysteine + diphosphate + CMP + H+ | cytosol | - | P_lacustris_contig153_3553_1 | -
N-[(R)-4'-Phosphopantothenoyl]-L-cysteine carboxy-lyase | H+ + (R)-4'-phosphopantothenoyl-L-cysteine → 4'-phosphopantetheine + CO2 | cytosol | - | (P_lacustris_contig180_4880_1) or (P_lacustris_contig6_12514_1) or (P_lacustris_contig27_8026_1) or (P_lacustris_contig1482_3279_1) or (P_lacustris_contig166_4214_1) | -
ATP:pantetheine-4'-phosphate adenylyltransferase | H+ + 4'-phosphopantetheine + ATP → 3'-dephospho-CoA + diphosphate | cytosol | - | (P_lacustris_contig20_5726_1) or (P_lacustris_contig804_14643_1) or (P_lacustris_contig254_7644_1) or (P_lacustris_contig20_5726_1 and P_lacustris_contig20_5724_1) or (P_lacustris_contig20_5726_1 and P_lacustris_contig20_5725_1 and P_lacustris_contig20_5724_1) or (P_lacustris_contig20_5725_1) | -
ATP:dephospho-CoA 3'-phosphotransferase | 3'-dephospho-CoA + ATP → CoA + ADP + H+ | cytosol | - | (P_lacustris_contig254_7644_1) or (P_lacustris_contig804_14643_1) | -

Genes: P_lacustris_contig254_7644_1, P_lacustris_contig804_14643_1, P_lacustris_contig180_4880_1, P_lacustris_contig6_12514_1, P_lacustris_contig27_8026_1, P_lacustris_contig1482_3279_1, P_lacustris_contig166_4214_1, P_lacustris_contig153_3553_1, P_lacustris_contig20_5726_1, P_lacustris_contig20_5724_1, P_lacustris_contig20_5725_1

Subsystem: coenzyme A biosynthesis I (prokaryotic)